Organism: Hallerella succinigenes. Proteins placed by automatic annotation (unreviewed entries).

Sub-pathway: XMP from IMP
Step 1 of 1: IMP dehydrogenase (EC 1.1.1.205). Genes: guaB (BGX16_2025, A0A2M9A8F5)
  IMP + NAD(+) + H2O = XMP + NADH + H(+) [RHEA:11708]

Pathway: XMP biosynthesis via de novo pathway (purine metabolism) in Hallerella succinigenes.
